AMP biosynthesis via salvage pathway in Mycoplasmopsis canis UFG4

Class: Purine metabolism. Proteins placed by automatic annotation (unreviewed entries).

Sub-pathway: AMP from ADP
Step 1 of 1: adenylate kinase (EC 2.7.4.3). Genes: adk (MCANUFG4_00713, I1A7C1)
  AMP + ATP = 2 ADP [RHEA:12973]

Sub-pathway: AMP from adenine
Step 1 of 1: adenine phosphoribosyltransferase (EC 2.4.2.7). Genes: apt (MCANUFG4_00873, I1A6M2)
  AMP + diphosphate = 5-phospho-alpha-D-ribose 1-diphosphate + adenine [RHEA:16609]
